Organism: Chenopodium quinoa
Source: MapMan bin assignment (MapMan store resource 546)

Genes assigned to this bin (2):
- aur62009777-ra
- aur62039222-ra

MapMan bin: Cell wall organisation > hemicellulose > arabinogalactan > biosynthesis > beta-1,6-galactosyltransferase
Identifier: 21.2.5.1.2
Parent bin: Cell wall organisation > hemicellulose > arabinogalactan > biosynthesis
